IMP biosynthesis via salvage pathway in Pedobacter psychrophilus

Class: Purine metabolism. Proteins placed by automatic annotation (unreviewed entries).

Sub-pathway: IMP from hypoxanthine
Step 1 of 1: hypoxanthine phosphoribosyltransferase (EC 2.4.2.8). Genes: A5893_10935 (A0A179DFC7)
  IMP + diphosphate = hypoxanthine + 5-phospho-alpha-D-ribose 1-diphosphate [RHEA:17973]
  GMP + diphosphate = guanine + 5-phospho-alpha-D-ribose 1-diphosphate [RHEA:25424]
